A KEGG organism pathway
Organism: Planococcus antarcticus (Prokaryotes > Bacteria > Bacilli > Planococcus)
Projected from a reference pathway through KEGG orthologs, so not all of it need apply to this organism.

[Reaction sequence 1]
1) GDP-mannose => GDP-4-dehydro-6-deoxy-D-mannose. GDP-mannose <=> GDP-4-dehydro-6-deoxy-D-mannose + H2O (R00888, EC 4.2.1.47). Catalysed by GDPmannose 4,6-dehydratase: BBH88_07660.
2) GDP-4-dehydro-6-deoxy-D-mannose => GDP-L-fucose. GDP-L-fucose + NADP+ <=> GDP-4-dehydro-6-deoxy-D-mannose + NADPH + H+ (R05692, EC 1.1.1.271). Catalysed by GDP-L-fucose synthase: BBH88_07655.

[Reaction sequence 2 (genes listed for only part of it)]
1) D-Glucose 1-phosphate => dTDP-glucose. dTTP + D-Glucose 1-phosphate <=> Diphosphate + dTDP-glucose (R02328, EC 2.7.7.24). Catalysed by glucose-1-phosphate thymidylyltransferase: BBH88_07635.
2) dTDP-glucose => dTDP-4-oxo-6-deoxy-D-glucose. dTDP-glucose <=> dTDP-4-oxo-6-deoxy-D-glucose + H2O (R06513, EC 4.2.1.46). Catalysed by dTDP-glucose 4,6-dehydratase: BBH88_07190.
3) dTDP-4-oxo-6-deoxy-D-glucose => dTDP-4-dehydro-beta-L-rhamnose. Reaction R06514. No gene is listed for this step.
4) dTDP-4-dehydro-beta-L-rhamnose => dTDP-L-rhamnose. Reaction R02777. No gene is listed for this step.

[Reaction sequence 3 (genes listed for only part of it)]
1) UDP-N-acetyl-alpha-D-glucosamine => UDP-N-acetyl-2-amino-2-deoxy-D-glucuronate. UDP-N-acetyl-alpha-D-glucosamine + 2 NAD+ + H2O <=> UDP-N-acetyl-2-amino-2-deoxy-D-glucuronate + 2 NADH + 2 H+ (R00421, EC 1.1.1.136). Catalysed by UDP-N-acetyl-D-glucosamine/UDP-N-acetyl-D-galactosamine dehydrogenase: BBH88_07270, BBH88_08020.
2) UDP-N-acetyl-2-amino-2-deoxy-D-glucuronate <=> UDP-N-acetyl-D-galactosaminuronic acid. Reaction R08706. No gene is listed for this step.
3) From the substrate of step 1: UDP-N-acetyl-alpha-D-glucosamine => UDP-N-acetyl-D-galactosamine. Reaction R00418. No gene is listed for this step.
4) UDP-N-acetyl-D-galactosamine => UDP-N-acetyl-D-galactosaminuronic acid. UDP-N-acetyl-D-galactosamine + 2 NAD+ + H2O <=> UDP-N-acetyl-D-galactosaminuronic acid + 2 NADH + 2 H+ (R06894, EC 1.1.1.-). Catalysed by UDP-N-acetyl-D-glucosamine/UDP-N-acetyl-D-galactosamine dehydrogenase: BBH88_07270, BBH88_08020.

[Further reactions]
* UDP-N-acetyl-alpha-D-glucosamine => UDP-2-acetamido-4-dehydro-2,6-dideoxyglucose. UDP-N-acetyl-alpha-D-glucosamine <=> UDP-2-acetamido-4-dehydro-2,6-dideoxyglucose + H2O (R10266, EC 4.2.1.135). Catalysed by UDP-N-acetylglucosamine 4,6-dehydratase: BBH88_07235.
* UDP-glucose => UDP-glucuronate. UDP-glucose + H2O + 2 NAD+ <=> UDP-glucuronate + 2 NADH + 2 H+ (R00286, EC 1.1.1.22). Catalysed by UDPglucose 6-dehydrogenase: BBH88_07700.
* UDP-N-acetyl-alpha-D-glucosamine <=> UDP-N-acetyl-D-mannosamine (R00420, EC 5.1.3.14). Catalysed by UDP-N-acetylglucosamine 2-epimerase (non-hydrolysing): BBH88_06920.
* D-Mannose 1-phosphate <=> GDP-mannose. GTP + D-Mannose 1-phosphate <=> Diphosphate + GDP-mannose (R00885, EC 2.7.7.13). Catalysed by mannose-1-phosphate guanylyltransferase: BBH88_07685.
* D-Glucose 1-phosphate <=> UDP-glucose. UTP + D-Glucose 1-phosphate <=> Diphosphate + UDP-glucose (R00289, EC 2.7.7.9). Catalysed by UTP--glucose-1-phosphate uridylyltransferase: BBH88_07555, BBH88_07695.
* N-Acetyl-alpha-D-glucosamine 1-phosphate => UDP-N-acetyl-alpha-D-glucosamine. UTP + N-Acetyl-alpha-D-glucosamine 1-phosphate <=> Diphosphate + UDP-N-acetyl-alpha-D-glucosamine (R00416, EC 2.7.7.23). Catalysed by bifunctional UDP-N-acetylglucosamine pyrophosphorylase / glucosamine-1-phosphate N-acetyltransferase: BBH88_02820.

This pathway is O-Antigen nucleotide sugar biosynthesis - Planococcus antarcticus.
KEGG pathway pana00541
Class: Metabolism > Glycan biosynthesis and metabolism

[Modules complete in this genome]
* GDP-L-Fuc biosynthesis, GDP-Man => GDP-L-Fuc (M01016)
